One subsystem of 2653933.3 (emmamglass/ProbioticsAndWomensHealth), a genome-scale metabolic model of Citrobacter telavivensis: 23 reactions and 38 genes.
The model file names no subsystems; reactions are grouped by the subsystem or pathway that their identifiers have in BiGG, VMH, KEGG or MetaCyc, so a group may be only a fragment of its pathway.
Identifiers like cama:F384_22120 are KEGG genes, often of other species, which seem to stand in for this genome's matching genes.

1. Shikimate 5-Dehydrogenase, EC 1.1.1.25, 1.1.1.282
   Shikimate + NADP ⇌ 3-Dehydroshikimate + NADPH + H+  (cytosol)
   Genes: cama:F384_22120 or ptp:RCA23_c30470 or eco:b1692 or cfar:CI104_12065 or cfar:CI104_02240

2. shikimate:NAD+ 3-oxidoreductase, EC 1.1.1.-, 1.1.1.282
   NAD + Shikimate ⇌ NADH + H+ + 3-Dehydroshikimate  (cytosol)
   Genes: eco:b1692 or cfar:CI104_12065

3. 3-DEHYDROQUINATE-DEHYDRATASE-RXN, EC 4.2.1.10
   5-Dehydroquinate ⇌ H2O + 3-Dehydroshikimate  (cytosol)
   Genes: cama:F384_06175

4. Dahpsyn-Rxn.N, EC 2.5.1.54, 4.1.2.15
   D-Erythrose4-phosphate + H2O + Phosphoenolpyruvate → DAHP + Phosphate  (cytosol)
   Genes: cfar:CI104_12005 or caf:AL524_18845 or cama:F384_14255

5. 3-Dehydroquinate-Synthase-Rxn.D, EC 4.2.3.4
   DAHP → Phosphate + 5-Dehydroquinate  (cytosol)
   Genes: caf:AL524_01070

6. L-quinate:NADP+ 3-oxidoreductase, EC 1.1.1.282
   Quinate + NADP ⇌ 5-Dehydroquinate + NADPH + H+  (cytosol)
   Genes: eco:b1692 or cfar:CI104_12065

7. L-Quinate:Nad+ 3-Oxidoreductase, EC 1.1.1.24, 1.1.1.282
   Quinate + NAD ⇌ 5-Dehydroquinate + NADH + H+  (cytosol)
   Genes: eco:b1692 or cfar:CI104_12065

8. L-Arogenate hydro-lyase (decarboxylating), EC 4.2.1.51, 4.2.1.91
   Pretyrosine + H+ → L-Phenylalanine + H2O + CO2  (cytosol)
   Genes: ful:C4N20_13790 or cfar:CI104_18970 or rin:ACS15_2802 or vfi:VF_1270 or bbay:A4V04_08065 or peg:E5R92_00700 or bra:BRADO3810 or pap:PSPA7_1651 or rhz:RHPLAN_60260 or sbh:SBI_02924

9. L-arogenate:2-oxoglutarate aminotransferase, EC 2.6.1.57, 2.6.1.78
   Oxaloacetate + Pretyrosine ⇌ L-Aspartate + Prephenate  (cytosol)
   Genes: caf:AL524_05140

10. Prephenate Dehydrogenase, EC 1.3.1.12
   Prephenate + NAD → p-hydroxyphenylpyruvate + NADH + CO2  (cytosol)
   Genes: cfar:CI104_18975

11. Prephenate Dehydratase, EC 4.2.1.51, 4.2.1.91
   H+ + Prephenate → Phenylpyruvate + H2O + CO2  (cytosol)
   Genes: ful:C4N20_13790 or cfar:CI104_18970 or rin:ACS15_2802 or vfi:VF_1270 or bbay:A4V04_08065 or peg:E5R92_00700 or bra:BRADO3810 or pap:PSPA7_1651 or rhz:RHPLAN_60260 or sbh:SBI_02924

12. ATP:shikimate 3-phosphotransferase, EC 2.7.1.71
   ATP + Shikimate ⇌ ADP + H+ + 3-phosphoshikimate  (cytosol)
   Genes: cama:F384_18420 or cama:F384_01615

13. 3-Phosphoshikimate 1-Carboxyvinyltransferase, EC 2.5.1.19
   3-phosphoshikimate + Phosphoenolpyruvate → 5-O--1-Carboxyvinyl-3-phosphoshikimate + Phosphate  (cytosol)
   Genes: cama:F384_04360

14. Chorismate Synthase, EC 4.2.3.5
   5-O--1-Carboxyvinyl-3-phosphoshikimate → Phosphate + Chorismate  (cytosol)
   Genes: brv:CFK39_00005 or cama:F384_12465 or clap:NCTC11466_01257

15. Chorismate Mutase, EC 5.4.99.5
   Chorismate → Prephenate  (cytosol)
   Genes: cfar:CI104_18975 or cfar:CI104_18970

16. ANS, EC 4.1.3.27
   L-Glutamine + Chorismate → Anthranilate + Pyruvate + L-Glutamate + H+  (cytosol)
   Genes: cama:F384_08070 or cfar:CI104_14175

17. ANPRT, EC 2.4.2.18
   Anthranilate + PRPP → N-5-phosphoribosyl-anthranilate + PPi + H+  (cytosol)
   Genes: daa:AKL17_1428 or reh:H16_A0356 or cfar:CI104_14175

18. Pra Isomerase, EC 5.3.1.24
   N-5-phosphoribosyl-anthranilate ⇌ 1-(2-carboxyphenylamino)-1-deoxyribulose 5-phosphate  (cytosol)
   Genes: cama:F384_08080

19. 1-(2-Carboxyphenylamino)-1-deoxy-D-ribulose-5-phosphate, EC 4.1.1.48
   1-(2-carboxyphenylamino)-1-deoxyribulose 5-phosphate + H+ → H2O + CO2 + Indoleglycerol phosphate  (cytosol)
   Genes: cama:F384_08080

20. (1S,2R)-1-C-(Indol-3-Yl)Glycerol 3-Phosphate D-Glyceraldehyde-3-Phosphate-Lyase, EC 4.1.2.8, 4.2.1.20
   Indoleglycerol phosphate ⇌ Glyceraldehyde3-phosphate + indol  (cytosol)
   Genes: cfar:CI104_09840 or cfar:CI104_14190 or cfar:CI104_09835 or cama:F384_08085

21. L-Serine hydro-lyase (adding indoleglycerol-phosphate), EC 4.2.1.122, 4.2.1.20
   L-Serine + indol → H2O + L-Tryptophan  (cytosol)
   Genes: cfar:CI104_09840 or cfar:CI104_14190 or cfar:CI104_09835 or cama:F384_08085

22. Chorismate Pyruvate-Lyase (Amino-Accepting; Anthranilate-Forming), EC 4.1.3.27
   NH3 + Chorismate → H2O + Pyruvate + H+ + Anthranilate  (cytosol)
   Genes: cama:F384_08070 or cfar:CI104_14175

23. 2-amino-3,7-dideoxy-D-threo-hept-6-ulosonate synthase, EC 2.2.1.-, 2.2.1.10, 4.1.2.-
   6-deoxy-5-ketofructose 1-phosphate + L-Aspartate4-semialdehyde ⇌ Hydroxypyruvaldehyde phosphate + 2-Amino-3,7-dideoxy-D-threo-hept-6-ulosonic acid  (cytosol)
   Genes: dov:DSCO28_33870

Subsystem: Phenylalanine, tyrosine and tryptophan biosynthesis